Clusters of the STRING functional association network
Organism: Methanothermococcus thermolithotrophicus DSM 2095

Mixed, incl. Formylmethanofuran dehydrogenase activity, and 4Fe-4S dicluster domain: GCA_000376965_00278, GCA_000376965_00324, GCA_000376965_00325, GCA_000376965_00326, GCA_000376965_00327, GCA_000376965_00328, GCA_000376965_00329, GCA_000376965_00605, GCA_000376965_00703, GCA_000376965_01066, GCA_000376965_01067, GCA_000376965_01264
Mixed, incl. 4Fe-4S dicluster domain, and GXGXG motif: GCA_000376965_00324, GCA_000376965_00325, GCA_000376965_00326, GCA_000376965_00327, GCA_000376965_00605, GCA_000376965_01264
De novo UMP biosynthetic process, and Amino acid binding: GCA_000376965_00063, GCA_000376965_00224, GCA_000376965_00521, GCA_000376965_00611, GCA_000376965_00639, GCA_000376965_00694, GCA_000376965_00695, GCA_000376965_00725, GCA_000376965_00778, GCA_000376965_00779, GCA_000376965_00786, GCA_000376965_01376, GCA_000376965_01589
Formylmethanofuran dehydrogenase activity, and Amidohydrolase family: GCA_000376965_00278, GCA_000376965_00328, GCA_000376965_00329, GCA_000376965_01066, GCA_000376965_01067
Formylmethanofuran dehydrogenase activity, and Amidohydrolase family: GCA_000376965_00159, GCA_000376965_00660, GCA_000376965_00667, GCA_000376965_00669, GCA_000376965_00670
Carbamoyl-phosphate synthase (glutamine-hydrolyzing) activity, and Amino acid binding: GCA_000376965_00063, GCA_000376965_00521, GCA_000376965_00611, GCA_000376965_00639, GCA_000376965_00694, GCA_000376965_00695, GCA_000376965_00778, GCA_000376965_00779
Molybdopterin oxidoreductase, and Chlorophyll metabolic process: GCA_000376965_00149, GCA_000376965_01097, GCA_000376965_01106, GCA_000376965_01265, GCA_000376965_01266
Mixed, incl. Carbon-monoxide dehydrogenase (acceptor) activity, and Methanogenesis, from acetate: GCA_000376965_00157, GCA_000376965_00158, GCA_000376965_00649, GCA_000376965_01033, GCA_000376965_01034, GCA_000376965_01035, GCA_000376965_01036, GCA_000376965_01056, GCA_000376965_01057, GCA_000376965_01201
CO dehydrogenase/acetyl-CoA synthase delta subunit, and Methanogenesis, from acetate: GCA_000376965_00158, GCA_000376965_01036, GCA_000376965_01056, GCA_000376965_01057, GCA_000376965_01201
Mixed, incl. One-carbon metabolism, and Calcium: GCA_000376965_00512, GCA_000376965_00546, GCA_000376965_00610, GCA_000376965_00646, GCA_000376965_00854, GCA_000376965_00963, GCA_000376965_00989, GCA_000376965_01068, GCA_000376965_01472, GCA_000376965_01711
Mixed, incl. Calcium, and Methanofuran metabolic process: GCA_000376965_00512, GCA_000376965_00610, GCA_000376965_00646, GCA_000376965_00989, GCA_000376965_01472
Mostly uncharacterized, incl. Porphyrin and chlorophyll metabolism, and Thiamine metabolic process: GCA_000376965_00058, GCA_000376965_00163, GCA_000376965_00164, GCA_000376965_00166, GCA_000376965_00167, GCA_000376965_00221, GCA_000376965_00237, GCA_000376965_00257, GCA_000376965_00258, GCA_000376965_00259, GCA_000376965_00263, GCA_000376965_00264, GCA_000376965_00265, GCA_000376965_00266, GCA_000376965_00268, GCA_000376965_00346, GCA_000376965_00420, GCA_000376965_00451, GCA_000376965_00452, GCA_000376965_00467, GCA_000376965_00468, GCA_000376965_00560, GCA_000376965_00564, GCA_000376965_00566, GCA_000376965_00568, GCA_000376965_00593, GCA_000376965_00608, GCA_000376965_00755, GCA_000376965_00812, GCA_000376965_00893, GCA_000376965_01015, GCA_000376965_01054, GCA_000376965_01065, GCA_000376965_01104, GCA_000376965_01121, GCA_000376965_01138, GCA_000376965_01139, GCA_000376965_01161, GCA_000376965_01217, GCA_000376965_01230, GCA_000376965_01240, GCA_000376965_01323, GCA_000376965_01368, GCA_000376965_01369, GCA_000376965_01447, GCA_000376965_01448, GCA_000376965_01552, GCA_000376965_01553, GCA_000376965_01590, GCA_000376965_01703
Mixed, incl. tRNA modification, and Porphyrin and chlorophyll metabolism: GCA_000376965_00163, GCA_000376965_00164, GCA_000376965_00166, GCA_000376965_00167, GCA_000376965_00221, GCA_000376965_00237, GCA_000376965_00263, GCA_000376965_00264, GCA_000376965_00265, GCA_000376965_00266, GCA_000376965_00268, GCA_000376965_00346, GCA_000376965_00420, GCA_000376965_00608, GCA_000376965_00812, GCA_000376965_00893, GCA_000376965_01015, GCA_000376965_01054, GCA_000376965_01121, GCA_000376965_01138, GCA_000376965_01139, GCA_000376965_01161, GCA_000376965_01217, GCA_000376965_01230, GCA_000376965_01240, GCA_000376965_01368, GCA_000376965_01369, GCA_000376965_01552, GCA_000376965_01590, GCA_000376965_01703
Mostly uncharacterized, incl. Porphyrin and chlorophyll metabolism, and TPR repeat: GCA_000376965_00221, GCA_000376965_00237, GCA_000376965_00268, GCA_000376965_00346, GCA_000376965_00420, GCA_000376965_00608, GCA_000376965_00812, GCA_000376965_00893, GCA_000376965_01015, GCA_000376965_01054, GCA_000376965_01121, GCA_000376965_01138, GCA_000376965_01139, GCA_000376965_01161, GCA_000376965_01217, GCA_000376965_01230, GCA_000376965_01240, GCA_000376965_01368, GCA_000376965_01369, GCA_000376965_01552, GCA_000376965_01590, GCA_000376965_01703
Mostly uncharacterized, incl. TPR repeat, and BadF/BadG/BcrA/BcrD ATPase family: GCA_000376965_00221, GCA_000376965_00268, GCA_000376965_00420, GCA_000376965_00893, GCA_000376965_01015, GCA_000376965_01138, GCA_000376965_01139, GCA_000376965_01161, GCA_000376965_01217, GCA_000376965_01230, GCA_000376965_01240
Mixed, incl. BadF/BadG/BcrA/BcrD ATPase family, and Cell membrane: GCA_000376965_00221, GCA_000376965_00420, GCA_000376965_00893, GCA_000376965_01138, GCA_000376965_01139
Mixed, incl. Thiamine-phosphate kinase activity, and Dihydrouridine synthase (Dus): GCA_000376965_00237, GCA_000376965_00346, GCA_000376965_00812, GCA_000376965_01054, GCA_000376965_01121, GCA_000376965_01552
Mixed, incl. Negative regulation of metabolic process, and 4Fe-4S binding domain: GCA_000376965_00058, GCA_000376965_00257, GCA_000376965_00258, GCA_000376965_00259, GCA_000376965_00451, GCA_000376965_00452, GCA_000376965_00467, GCA_000376965_00468, GCA_000376965_00560, GCA_000376965_00564, GCA_000376965_00566, GCA_000376965_00568, GCA_000376965_00593, GCA_000376965_00755, GCA_000376965_01065, GCA_000376965_01104, GCA_000376965_01323, GCA_000376965_01447, GCA_000376965_01448, GCA_000376965_01553
Mixed, incl. 4Fe-4S binding domain, and PhoU domain: GCA_000376965_00058, GCA_000376965_00451, GCA_000376965_00467, GCA_000376965_00468, GCA_000376965_00560, GCA_000376965_01065, GCA_000376965_01104, GCA_000376965_01323, GCA_000376965_01447, GCA_000376965_01448, GCA_000376965_01553
Mixed, incl. PhoU domain, and F420-0:Gamma-glutamyl ligase: GCA_000376965_00058, GCA_000376965_00451, GCA_000376965_00560, GCA_000376965_01065, GCA_000376965_01323
Mixed, incl. FAD binding domain, and Acetyltransferase (GNAT) domain: GCA_000376965_00257, GCA_000376965_00258, GCA_000376965_00259, GCA_000376965_00452, GCA_000376965_00593
Coenzyme M metabolic process, and Topoisomerase DNA binding C4 zinc finger: GCA_000376965_00806, GCA_000376965_00912, GCA_000376965_01069, GCA_000376965_01224, GCA_000376965_01243
Mixed, incl. Oxidative phosphorylation, and Protein maturation: GCA_000376965_00008, GCA_000376965_00012, GCA_000376965_00013, GCA_000376965_00403, GCA_000376965_00869, GCA_000376965_00911, GCA_000376965_00998, GCA_000376965_01119, GCA_000376965_01129, GCA_000376965_01175, GCA_000376965_01176, GCA_000376965_01177, GCA_000376965_01178, GCA_000376965_01179, GCA_000376965_01180, GCA_000376965_01181, GCA_000376965_01182, GCA_000376965_01183, GCA_000376965_01304, GCA_000376965_01401, GCA_000376965_01402, GCA_000376965_01403, GCA_000376965_01404, GCA_000376965_01405, GCA_000376965_01406, GCA_000376965_01407, GCA_000376965_01408, GCA_000376965_01409, GCA_000376965_01410, GCA_000376965_01411, GCA_000376965_01412, GCA_000376965_01413, GCA_000376965_01414, GCA_000376965_01415, GCA_000376965_01416, GCA_000376965_01417, GCA_000376965_01418, GCA_000376965_01419, GCA_000376965_01420, GCA_000376965_01421, GCA_000376965_01422, GCA_000376965_01423, GCA_000376965_01678, GCA_000376965_01679
Mixed, incl. Protein maturation, and Oxidative phosphorylation: GCA_000376965_00008, GCA_000376965_00012, GCA_000376965_00013, GCA_000376965_00403, GCA_000376965_00869, GCA_000376965_00911, GCA_000376965_00998, GCA_000376965_01119, GCA_000376965_01129, GCA_000376965_01175, GCA_000376965_01176, GCA_000376965_01177, GCA_000376965_01178, GCA_000376965_01179, GCA_000376965_01180, GCA_000376965_01181, GCA_000376965_01182, GCA_000376965_01183, GCA_000376965_01304, GCA_000376965_01401, GCA_000376965_01678, GCA_000376965_01679
Mixed, incl. Oxidative phosphorylation, and Antiporter activity: GCA_000376965_00869, GCA_000376965_00998, GCA_000376965_01175, GCA_000376965_01176, GCA_000376965_01177, GCA_000376965_01178, GCA_000376965_01179, GCA_000376965_01180, GCA_000376965_01181, GCA_000376965_01182, GCA_000376965_01183, GCA_000376965_01401, GCA_000376965_01678, GCA_000376965_01679
Antiporter activity, and Proton-conducting membrane transporter: GCA_000376965_00998, GCA_000376965_01182, GCA_000376965_01183, GCA_000376965_01401, GCA_000376965_01679
Mixed, incl. NADH dehydrogenase, and Ferredoxin hydrogenase complex: GCA_000376965_01175, GCA_000376965_01176, GCA_000376965_01177, GCA_000376965_01178, GCA_000376965_01179, GCA_000376965_01180, GCA_000376965_01181
Protein maturation: GCA_000376965_00008, GCA_000376965_00403, GCA_000376965_00911, GCA_000376965_01119, GCA_000376965_01129, GCA_000376965_01304
Mixed, incl. Ferredoxin hydrogenase complex, and 4Fe-4S dicluster domain: GCA_000376965_01404, GCA_000376965_01405, GCA_000376965_01406, GCA_000376965_01407, GCA_000376965_01408, GCA_000376965_01409, GCA_000376965_01410, GCA_000376965_01412, GCA_000376965_01413, GCA_000376965_01414, GCA_000376965_01415, GCA_000376965_01416, GCA_000376965_01417, GCA_000376965_01419, GCA_000376965_01420, GCA_000376965_01421, GCA_000376965_01422, GCA_000376965_01423
Helix-turn-helix XRE-family like proteins, and Transmembrane: GCA_000376965_01416, GCA_000376965_01417, GCA_000376965_01419, GCA_000376965_01420, GCA_000376965_01421, GCA_000376965_01422, GCA_000376965_01423
Ferredoxin hydrogenase complex, and NADH dehydrogenase: GCA_000376965_01407, GCA_000376965_01408, GCA_000376965_01409, GCA_000376965_01410, GCA_000376965_01412
Transmembrane, and Transposition: GCA_000376965_00009, GCA_000376965_00010, GCA_000376965_00011, GCA_000376965_00311, GCA_000376965_00336, GCA_000376965_00446, GCA_000376965_00447, GCA_000376965_00448, GCA_000376965_00598, GCA_000376965_00684, GCA_000376965_00878, GCA_000376965_00971, GCA_000376965_01012, GCA_000376965_01013, GCA_000376965_01019, GCA_000376965_01020, GCA_000376965_01021, GCA_000376965_01022, GCA_000376965_01023, GCA_000376965_01024, GCA_000376965_01025, GCA_000376965_01026, GCA_000376965_01070, GCA_000376965_01073, GCA_000376965_01074, GCA_000376965_01075, GCA_000376965_01076, GCA_000376965_01078, GCA_000376965_01079, GCA_000376965_01159, GCA_000376965_01503, GCA_000376965_01526, GCA_000376965_01527, GCA_000376965_01528, GCA_000376965_01542
Mostly uncharacterized, incl. Quorum sensing, and Transposition: GCA_000376965_00009, GCA_000376965_00010, GCA_000376965_00011, GCA_000376965_00878, GCA_000376965_00971, GCA_000376965_01019, GCA_000376965_01020, GCA_000376965_01021, GCA_000376965_01022, GCA_000376965_01023, GCA_000376965_01024, GCA_000376965_01025, GCA_000376965_01026, GCA_000376965_01070, GCA_000376965_01073, GCA_000376965_01074, GCA_000376965_01075, GCA_000376965_01076, GCA_000376965_01078, GCA_000376965_01079, GCA_000376965_01159, GCA_000376965_01503, GCA_000376965_01542
Mostly uncharacterized, incl. Transposition, and Domain of unknown function (DUF389): GCA_000376965_00878, GCA_000376965_00971, GCA_000376965_01019, GCA_000376965_01020, GCA_000376965_01021, GCA_000376965_01022, GCA_000376965_01023, GCA_000376965_01024, GCA_000376965_01025, GCA_000376965_01026, GCA_000376965_01159, GCA_000376965_01503, GCA_000376965_01542
Mixed, incl. Helix_turn_helix, Arsenical Resistance Operon Repressor, and Signal: GCA_000376965_01022, GCA_000376965_01023, GCA_000376965_01024, GCA_000376965_01025, GCA_000376965_01026
Mixed, incl. Transposition, and Domain of unknown function (DUF389): GCA_000376965_00878, GCA_000376965_00971, GCA_000376965_01159, GCA_000376965_01503, GCA_000376965_01542
dUMP metabolic process, and CTP metabolic process: GCA_000376965_00762, GCA_000376965_00953, GCA_000376965_01114, GCA_000376965_01445, GCA_000376965_01677
Mixed, incl. Protein export membrane protein, and CARDB: GCA_000376965_01070, GCA_000376965_01073, GCA_000376965_01074, GCA_000376965_01075, GCA_000376965_01076
Mixed, incl. FtsX-like permease family, and Proteolysis: GCA_000376965_00311, GCA_000376965_00336, GCA_000376965_00446, GCA_000376965_00447, GCA_000376965_00448, GCA_000376965_00598, GCA_000376965_00684, GCA_000376965_01012, GCA_000376965_01013, GCA_000376965_01526, GCA_000376965_01527, GCA_000376965_01528
Mixed, incl. FtsX-like permease family, and Lipoprotein: GCA_000376965_00311, GCA_000376965_00336, GCA_000376965_00598, GCA_000376965_01526, GCA_000376965_01527, GCA_000376965_01528
